phaeogem Pleurocladia lacustris: glucose and glucose-1-phosphate degradation
Organism: Pleurocladia lacustris
3 reactions and 17 genes.

1. ATP:D-glucose 6-phosphotransferase (GLUCOKIN-RXN)
   D-glucopyranose + ATP => D-glucopyranose 6-phosphate + ADP + H+  (cytosol)
   Genes: (P_lacustris_contig1155_1192_1) or (P_lacustris_contig378_9683_1) or (P_lacustris_contig781_14406_1) or (P_lacustris_contig34_9125_1) or (P_lacustris_contig2252_6701_1)

2. alpha-D-Glucose 1-phosphate 1,6-phosphomutase (PHOSPHOGLUCMUT-RXN)
   α-D-glucopyranose 1-phosphate <=> D-glucopyranose 6-phosphate  (cytosol)
   Genes: (P_lacustris_contig709_13712_1) or (P_lacustris_contig985_16152_1) or (P_lacustris_contig299_8478_1) or (P_lacustris_contig2253_6708_1) or (P_lacustris_contig827_14810_1) or (P_lacustris_contig1359_2534_1) or (P_lacustris_contig955_15928_1) or (P_lacustris_contig955_15928_1 and P_lacustris_contig955_15926_1) or (P_lacustris_contig955_15926_1)

3. D-Glucono-1,5-lactone lactonohydrolase (GLUCONOLACT-RXN)
   D-glucono-1,5-lactone + H2O => H+ + D-gluconate  (cytosol)
   Genes: (P_lacustris_contig62_12720_1) or (P_lacustris_contig602_12567_1) or (P_lacustris_contig193_5404_1) or (P_lacustris_contig1785_4792_1)